Hexose metabolism in Roseibium aggregatum

Class: Carbohydrate metabolism. Proteins placed by automatic annotation (unreviewed entries).

Member: aldose 1-epimerase (EC 5.1.3.3). Genes: mro (LAL4801_03078, A0A0M6Y500)
  alpha-D-glucose = beta-D-glucose [RHEA:10264]
